Organism: Nakamurella aerolata. Proteins placed by automatic annotation (unreviewed entries).

Member: phosphoenolpyruvate carboxykinase (GTP) (EC 4.1.1.32). Genes: pckG (HKD39_08580, A0A849A5G5)
  oxaloacetate + GTP = phosphoenolpyruvate + GDP + CO2 [RHEA:10388]
Member: pyruvate, water dikinase (EC 2.7.9.2). Genes: ppsA (HKD39_06675, A0A849A5R0)
  pyruvate + ATP + H2O = phosphoenolpyruvate + AMP + phosphate + 2 H(+) [RHEA:11364]
Member: triose-phosphate isomerase (EC 5.3.1.1). Genes: tpiA (HKD39_01375, A0A849A5U2)
  D-glyceraldehyde 3-phosphate = dihydroxyacetone phosphate [RHEA:18585]

Pathway: gluconeogenesis (carbohydrate biosynthesis) in Nakamurella aerolata.
